One subsystem of EMBL GEMs Dechloromonas denitrificans ATCC BAA 841, a genome-scale metabolic model of Dechloromonas denitrificans ATCC BAA 841: 3 reactions and 2 genes.
The model file names no subsystems; reactions are grouped by the subsystem or pathway that their identifiers have in BiGG, VMH, KEGG or MetaCyc, so a group may be only a fragment of its pathway.

1. HPA permease
   H+ [periplasm] + 3 Hydroxyphenylacetic acid [periplasm] -> H+ [cytosol] + 3 Hydroxyphenylacetic acid [cytosol]
   Genes: WP_066886366.1

2. HPA monooxygenase, EC 1.14.14.9
   H+ + NADH + O2 + 3 Hydroxyphenylacetic acid -> H2O + NAD+ + 3-4-Dihydroxyphenylacetate  (cytosol)

3. Phenylacetic acid transport via outer membrane porin
   Phenylacetic acid [extracellular space] <-> Phenylacetic acid [periplasm]
   Genes: WP_066884967.1

Genes: WP_066886366.1, WP_066884967.1

Subsystem: Aromatic Acid Breakdown